Cytoskeleton organisation > microtubular network > microtubule dynamics > cortical microtubule organisation
Anthoceros agrestis, MapMan bin assignment (PLAZA 5.0)

Identifier: 20.1.5.4
Parent bin: Cytoskeleton organisation > microtubular network > microtubule dynamics
Child terms with annotated genes: Cytoskeleton organisation > microtubular network > microtubule dynamics > cortical microtubule organisation > Exocyst complex recruiting factor (VETH) (1); Cytoskeleton organisation > microtubular network > microtubule dynamics > cortical microtubule organisation > regulatory protein (CORD) (1)

Cytoskeleton organisation > microtubular network > microtubule dynamics > cortical microtubule organisation > Exocyst complex recruiting factor (VETH) (1):
AagrBONN_evm.TU.Sc2ySwM_228.2124

Cytoskeleton organisation > microtubular network > microtubule dynamics > cortical microtubule organisation > regulatory protein (CORD) (1):
- AagrBONN_evm.TU.Sc2ySwM_362.1564
